# bupranolol drug pathway

Organism: Ictidomys tridecemlineatus
Source: Rat Genome Database Pathway Ontology annotations
Evidence codes: ISO sequence orthology

The pharmacokinetics and pharmacodynamics pathway of buoranolol - a non-selective adrenergic beta receptor blocker, used for the treatment of hypertension and other cardiovascular conditions. Genetic variations can result in changes in drug availability and can cause differences in the response of the organism to the drug.

Genes annotated directly: ISO from SMPDB (59):
Kcne1 Ryr2 Tnnt1 Kcnj2 Atp1b2 Tnnc2 Pln Sntb1 Cacna2d2 Tnni2 Atp1a1 Prkar1a Tnnt3 Slc8a1 Plcb1 Atp1a3 Tpm1 Abcc8 Dlg1 Cacna1g Kcnj8 Tpm2 Mylk Kcnj5 Atp1b3
Prkaca Kcnip2 LOC101966280 Fxyd2 Tnni3 Cacna1h Snta1 Itpr1 Kcnd3 Cacna1c Calm1 Abcc9 LOC101966570 Kcnk1 Kcnj3 Sntb2 Kcna5 Atp2a2 Kcne2 Chrm2 Cacnb1 Hcn4 Tnnc1 Atp1b4 Scn5a
Kcnj11 Kcnj4 Tnni1 Atp1b1 Kcnq1 Tnnt2 Kcnh2 Adrb1 Agtr1

Identifier: PW:0002134
Parent terms: is a adrenergic beta receptor non-selective antagonist drug pathway
Child terms with annotated genes: bupranolol pharmacodynamics pathway (59)
